Streptococcus pneumoniae 2245STDY6106372

Carbohydrate-active enzymes of this genome, by CAZy family (locus or protein name [GenBank protein]).
Taxonomy ID: 1313
Lineage: cellular organisms; Bacteria; Bacillati; Bacillota; Bacilli; Lactobacillales; Streptococcaceae; Streptococcus
Glycoside Hydrolases (GH) in 47 proteins; GlycosylTransferases (GT) in 26 proteins; Polysaccharide Lyases (PL) in 2 proteins; Carbohydrate Esterases (CE) in 3 proteins; Carbohydrate-Binding Modules (CBM) in 18 proteins

GH1 (7): SAMEA3389940_00217 (Gmud_1) [VFI19472.1]; SAMEA3389940_00248 (CelA) [VFI19723.1]; SAMEA3389940_00491 (BglH) [VFI21546.1]; SAMEA3389940_00401 (Lacg_1) [VFI20901.1]; SAMEA3389940_00959 (Lacg_2) [VFI24579.1]; SAMEA3389940_00641 (BglA) (fragment) [VFI22578.1]; SAMEA3389940_01843 (Gmud_2) [VFI29323.1]
GH2+CBM71+CBM71 (1): SAMEA3389940_00551 (LacZ) [VFI21970.1]
GH13 (6): SAMEA3389940_00944 (Nplt_2) (fragment) [VFI24491.1]; SAMEA3389940_01687 (TreC) [VFI28597.1]; SAMEA3389940_00285 (DexB) [VFI20024.1]; SAMEA3389940_00943 (Nplt_1) (fragment) [VFI24485.1]; SAMEA3389940_01702 (GtfA) [VFI28670.1]; SAMEA3389940_01238 (AmyS) [VFI26224.1]
GH16 (1): SAMEA3389940_01608 (GlcA) [VFI28188.1]
GH20 (1): SAMEA3389940_01969 [VFI29887.1]
GH20+GH20 (1): SAMEA3389940_00042 (Strh_1) [VFI18189.1]
GH23 (1): SAMEA3389940_00924 [VFI24373.1]
GH25 (2): SAMEA3389940_00885 [VFI24161.1]; SAMEA3389940_01412 (LytC) [VFI27201.1]
GH29 (2): SAMEA3389940_01989 [VFI29984.1]; SAMEA3389940_01974 [VFI29912.1]
GH31 (1): SAMEA3389940_00258 (YicI) [VFI19806.1]
GH32 (2): SAMEA3389940_01591 (SacA) [VFI28101.1]; SAMEA3389940_01541 (ScrB) [VFI27864.1]
GH35 (1): SAMEA3389940_00044 (BgaC) [VFI18198.1]
GH36 (3): SAMEA3389940_01706 (AgaN) [VFI28690.1]; SAMEA3389940_01988 [VFI29979.1]; SAMEA3389940_01987 (RafA) [VFI29974.1]
GH38 (1): SAMEA3389940_01971 (MngB) [VFI29897.1]
GH73 (1): SAMEA3389940_00864 (Lytb_3) [VFI24034.1]
GH77 (1): SAMEA3389940_01939 (MalM) [VFI29738.1]
GH85+CBM32 (1): SAMEA3389940_00420 (Strh_2) [VFI21040.1]
GH88 (1): SAMEA3389940_00267 (UgL) [VFI19875.1]
GH92 (1): SAMEA3389940_01973 [VFI29907.1]
GH95 (1): SAMEA3389940_01474 [VFI27535.1]
GH101+CBM32 (1): SAMEA3389940_00296 [VFI20104.1]
GH125 (1): SAMEA3389940_01972 [VFI29902.1]
GH185 (1): SAMEA3389940_00399 [VFI20885.1]
GT2 (9): SAMEA3389940_00059 (Kfoc_1) (fragment) [VFI18261.1]; SAMEA3389940_01438 (GtrB) [VFI27328.1]; SAMEA3389940_00806 (fragment) [VFI23690.1]; SAMEA3389940_02092 (Hyad_2) [VFI30470.1]; SAMEA3389940_00079 (PgaC) [VFI18394.1]; SAMEA3389940_00107 (Kfoc_2) [VFI18603.1]; SAMEA3389940_00061 (fragment) [VFI18270.1]; SAMEA3389940_01222 (Hyad_1) [VFI26125.1]; SAMEA3389940_00060 (fragment) [VFI18266.1]
GT4 (6): SAMEA3389940_02094 (EpsG) [VFI30480.1]; SAMEA3389940_00980 (CpoA) [VFI24700.1]; SAMEA3389940_02091 [VFI30464.1]; SAMEA3389940_00979 (MgtA) [VFI24694.1]; SAMEA3389940_00106 (MshA) (fragment) [VFI18595.1]; SAMEA3389940_01223 (CotsA) [VFI26131.1]
GT5 (1): SAMEA3389940_01036 (GlgA) [VFI25030.1]
GT28 (1): SAMEA3389940_00593 (MurG) [VFI22269.1]
GT35 (1): SAMEA3389940_01938 (Glgp-2) [VFI29733.1]
GT51 (3): SAMEA3389940_01834 (Pbp2A) [VFI29277.1]; SAMEA3389940_01931 (Pbp1B) [VFI29699.1]; SAMEA3389940_00298 (Pbp1A) [VFI20117.1]
GT119 (2): SAMEA3389940_00989 (FtsW) [VFI24746.1]; SAMEA3389940_00704 (RodA) [VFI23029.1]
GT121 (1): SAMEA3389940_01701 [VFI28665.1]
GT134 (1): SAMEA3389940_02093 [VFI30475.1]
GTnc (1): SAMEA3389940_00807 (fragment) [VFI23696.1]
PL12 (1): SAMEA3389940_00272 [VFI19916.1]
CE4 (1): SAMEA3389940_01327 (PgdA) [VFI26751.1]
CE7 (1): SAMEA3389940_01512 (CaH) [VFI27715.1]
CE9 (1): SAMEA3389940_01877 (NagA) [VFI29492.1]
CBM34+GH13 (1): SAMEA3389940_00942 (BbmA) (fragment) [VFI24479.1]
CBM40+GH33 (1): neuraminidase (Nana_3) [VFI27705.1]
CBM40+GH33+GH33 (2): SAMEA3389940_01191 (Nanb_1) [VFI25948.1]; SAMEA3389940_01504 (Nanb_2) [VFI27678.1]
CBM41+CBM41+CBM48+GH13 (1): SAMEA3389940_00220 (Pula_1) [VFI19498.1]
CBM41+CBM48+GH13 (1): SAMEA3389940_01031 (Pula_2) [VFI24999.1]
CBM47 (2): SAMEA3389940_00725 (Ply_1) (fragment) [VFI23180.1]; SAMEA3389940_00724 (FlaR) (fragment) [VFI23172.1]
CBM48+GH13 (1): SAMEA3389940_01033 (GlgB) [VFI25011.1]
CBM50 (2): SAMEA3389940_00085 (XlyA) [VFI18436.1]; SAMEA3389940_01885 [VFI29532.1]
CBM51+CBM51+GH98 (1): SAMEA3389940_01986 (Fucolectin-reL) [VFI29969.1]
CBM70+PL8 (1): SAMEA3389940_00260 [VFI19816.1]